1-deoxy-D-xylulose 5-phosphate biosynthesis in Cycloclasticus zancles 78-ME

Class: Metabolic intermediate biosynthesis. Proteins placed by automatic annotation (unreviewed entries).

Sub-pathway: 1-deoxy-D-xylulose 5-phosphate from D-glyceraldehyde 3-phosphate and pyruvate
Step 1 of 1: 1-deoxy-D-xylulose-5-phosphate synthase (EC 2.2.1.7). Genes: dxs (CYCME_1027, S5T742)
  D-glyceraldehyde 3-phosphate + pyruvate + H(+) = 1-deoxy-D-xylulose 5-phosphate + CO2 [RHEA:12605]
